# Sulfur metabolism - Fusarium falciforme
KEGG pathway ffc00920
Organism: Fusarium falciforme (Eukaryotes > Fungi > Ascomycetes > Sordariomycetes)
Projected from a reference pathway through KEGG orthologs, so not all of it need apply to this organism.
Class: Metabolism > Energy metabolism

[Assimilatory sulfate reduction, sulfate => H2S (module M00176, complete in this genome)]
1. Sulfate <=> Adenylyl sulfate. ATP + Sulfate <=> Diphosphate + Adenylyl sulfate (R00529, EC 2.7.7.4). Catalysed by sulfate adenylyltransferase: NCS54_00432500.
2. Adenylyl sulfate => 3'-Phosphoadenylyl sulfate. ATP + Adenylyl sulfate <=> ADP + 3'-Phosphoadenylyl sulfate (R00509, EC 2.7.1.25). Catalysed by adenylylsulfate kinase: NCS54_00052200.
3. 3'-Phosphoadenylyl sulfate => Sulfite. Thioredoxin + 3'-Phosphoadenylyl sulfate <=> Thioredoxin disulfide + Sulfite + Adenosine 3',5'-bisphosphate (R02021, EC 1.8.4.8). Catalysed by phosphoadenosine phosphosulfate reductase: NCS54_00415400.
4. Sulfite <=> Hydrogen sulfide. Hydrogen sulfide + 3 NADP+ + 3 H2O <=> Sulfite + 3 NADPH + 3 H+ (R00858, EC 1.8.1.2). Catalysed by sulfite reductase (NADPH) flavoprotein alpha-component: NCS54_00381900; sulfite reductase (NADPH) hemoprotein beta-component: NCS54_00809100.

[Further reactions]
* O-Acetyl-L-serine + Hydrogen sulfide => L-Cysteine. O-Acetyl-L-serine + Hydrogen sulfide <=> L-Cysteine + Acetate (R00897, EC 2.5.1.47). Catalysed by cysteine synthase: NCS54_00138100, NCS54_00584100; O-acetylhomoserine/O-acetylserine sulfhydrylase: NCS54_00041500, NCS54_00941900, NCS54_00976100.
* Sulfate <=> Adenylyl sulfate. ADP + Sulfate <=> Orthophosphate + Adenylyl sulfate (R00530, EC 2.7.7.5). Catalysed by sulfate adenylyltransferase (ADP) / ATP adenylyltransferase: NCS54_00606300.
* 3'-Phosphoadenylyl sulfate => Adenylyl sulfate. 3'-Phosphoadenylyl sulfate + H2O <=> Adenylyl sulfate + Orthophosphate (R00508, EC 3.1.3.7). Catalysed by 3'(2'), 5'-bisphosphate nucleotidase: NCS54_00011800, NCS54_00298100.
* Sulfite => Sulfate. Sulfite + Oxygen + H2O <=> Sulfate + Hydrogen peroxide (R00533, EC 1.8.3.1). Catalysed by sulfite oxidase: NCS54_00205300, NCS54_01116900.
* O-Succinyl-L-homoserine + Hydrogen sulfide => Succinate + L-Homocysteine. O-Succinyl-L-homoserine + Hydrogen sulfide <=> L-Homocysteine + Succinate (R01288, EC 2.5.1.48). Catalysed by cystathionine gamma-synthase: NCS54_00100600, NCS54_00436800, NCS54_00510300, NCS54_01461700.
* Hydrogen sulfide => S-Sulfanylglutathione. Hydrogen sulfide + Glutathione + Quinone <=> S-Sulfanylglutathione + Hydroquinone (R11929, EC 1.8.5.8). Catalysed by eukaryotic sulfide quinone oxidoreductase: NCS54_01430800.
* Thiosulfate => Sulfite. Thiosulfate + Cyanide ion <=> Sulfite + Thiocyanate (R01931, EC 2.8.1.1). Catalysed by thiosulfate/3-mercaptopyruvate sulfurtransferase: NCS54_00034800.
* L-Homoserine => O-Succinyl-L-homoserine. Succinyl-CoA + L-Homoserine <=> CoA + O-Succinyl-L-homoserine (R01777, EC 2.3.1.46). Catalysed by homoserine O-acetyltransferase/O-succinyltransferase: NCS54_00942200, NCS54_01024200.

[Modules complete in this genome]
* Assimilatory sulfate reduction, sulfate => H2S (M00176)
